Teichoic acid biosynthesis in Anaerobacterium chartisolvens

Class: Cell wall biogenesis. Proteins placed by automatic annotation (unreviewed entries).

Member: N-acetylglucosaminyldiphosphoundecaprenol N-acetyl-beta-D-mannosaminyltransferase (EC 2.4.1.187). Genes: DFR58_12267 (A0A369AVK8)
  UDP-N-acetyl-alpha-D-mannosamine + N-acetyl-alpha-D-glucosaminyl-di-trans,octa-cis-undecaprenyl diphosphate = N-acetyl-beta-D-mannosaminyl-(1->4)-N-acetyl-alpha-D-glucosaminyl di-trans,octa-cis-undecaprenyl diphosphate + UDP + H(+) [RHEA:16053]
